L-leucine biosynthesis in Methanosarcina mazei Go1

Class: Amino-acid biosynthesis. Proteins placed by automatic annotation (unreviewed entries).

Sub-pathway: L-leucine from 3-methyl-2-oxobutanoate
Step 4 of 4: branched-chain-amino-acid transaminase (EC 2.6.1.42). Genes: ilvE (MM_1045, Q8PY21)
  L-isoleucine + 2-oxoglutarate = (S)-3-methyl-2-oxopentanoate + L-glutamate [RHEA:24801]
  L-valine + 2-oxoglutarate = 3-methyl-2-oxobutanoate + L-glutamate [RHEA:24813]
  L-leucine + 2-oxoglutarate = 4-methyl-2-oxopentanoate + L-glutamate [RHEA:18321]
